Organism: Oryza sativa Kitaake
Source: MapMan bin assignment (PLAZA 5.0)

Genes assigned to this bin (1):
- OsKitaake07g098100

MapMan bin: Protein modification > lipidation > glycophosphatidylinositol (GPI) anchor addition > GPI pre-assembly > GPI N-acetylglucosamine transferase complex > component PIG-A
Identifier: 18.3.4.1.1.1
Parent bin: Protein modification > lipidation > glycophosphatidylinositol (GPI) anchor addition > GPI pre-assembly > GPI N-acetylglucosamine transferase complex
